Mycolic acid biosynthesis in Nocardia amikacinitolerans

Class: Lipid metabolism. Proteins placed by automatic annotation (unreviewed entries).

Member: enoyl-[acyl-carrier-protein] reductase (NADH) (EC 1.3.1.9). Genes: SAMN04244553_1736 (A0A285L8B5)
  a 2,3-saturated acyl-CoA + NAD(+) = a (2E)-enoyl-CoA + NADH + H(+) [RHEA:18177]
  a 2,3-saturated acyl-[ACP] + NAD(+) = a (2E)-enoyl-[ACP] + NADH + H(+) [RHEA:10240]
Other members. Genes: SAMN04244553_1317 (A0A285L0T6), SAMN04244553_1316 (A0A285L4G0), SAMN04244553_3062 (A0A285L940), SAMN04244553_3703 (A0A285LJG8), SAMN04244553_4039 (A0A285LRM5), SAMN04244553_0112 (A0A285M1M1)
